Malonyl-CoA biosynthesis in Actinobacillus indolicus

Class: Lipid metabolism. Proteins placed by automatic annotation (unreviewed entries).

Sub-pathway: malonyl-CoA from acetyl-CoA
Step 1 of 1: biotin carboxylase (EC 6.3.4.14). Genes: accC (EXH44_06440, A0A4P7CG22)
  N(6)-biotinyl-L-lysyl-[protein] + hydrogencarbonate + ATP = N(6)-carboxybiotinyl-L-lysyl-[protein] + ADP + phosphate + H(+) [RHEA:13501]
Step 1 of 1: acetyl-CoA carboxytransferase (EC 2.1.3.15). Genes: accA (EXH44_05750, A0A4P7CFJ8), accD (EXH44_00160, A0A4P7CFT6)
  N(6)-carboxybiotinyl-L-lysyl-[protein] + acetyl-CoA = N(6)-biotinyl-L-lysyl-[protein] + malonyl-CoA [RHEA:54728]
